Victoria cruziana (part 1 of 2)
===============================

Carbohydrate-active enzymes of this genome, by CAZy family (locus or protein name [GenBank protein]).
Taxonomy ID: 4421
Lineage: cellular organisms; Eukaryota; Viridiplantae; Streptophyta; Streptophytina; Embryophyta; Tracheophyta; Euphyllophyta; Spermatophyta; Magnoliopsida; Nymphaeales; Nymphaeaceae; Victoria
Glycoside Hydrolases (GH) in 382 proteins; GlycosylTransferases (GT) in 413 proteins; Polysaccharide Lyases (PL) in 18 proteins; Carbohydrate Esterases (CE) in 79 proteins; Auxiliary Activitys (AA) in 45 proteins; Carbohydrate-Binding Modules (CBM) in 97 proteins

GH1
  VCRUZ_LOCUS16193 [CAN6468859.1]
  VCRUZ_LOCUS15851 [CAN6468119.1]
  VCRUZ_LOCUS16192 [CAN6468849.1]
  VCRUZ_LOCUS21901 [CAN6477271.1]
  VCRUZ_LOCUS7943 (fragment) [CAN6453732.1]
  VCRUZ_LOCUS8447 [CAN6454492.1]
  VCRUZ_LOCUS10482 [CAN6457908.1]
  VCRUZ_LOCUS15470 [CAN6467272.1]
  VCRUZ_LOCUS16194 [CAN6468866.1]
  VCRUZ_LOCUS26250 [CAN6485729.1]
GH2
  VCRUZ_LOCUS2735 [CAN6444056.1]
  VCRUZ_LOCUS22749 [CAN6479064.1]
GH3
  VCRUZ_LOCUS618 [CAN6439927.1]
  VCRUZ_LOCUS25810 [CAN6484772.1]
  VCRUZ_LOCUS11433 (fragment) [CAN6459456.1]
  VCRUZ_LOCUS22402 [CAN6478262.1]
  VCRUZ_LOCUS617 [CAN6439922.1]
  VCRUZ_LOCUS14245 [CAN6465043.1]
  VCRUZ_LOCUS15179 [CAN6466656.1]
  VCRUZ_LOCUS17379 [CAN6471397.1]
  VCRUZ_LOCUS15728 [CAN6467854.1]
  VCRUZ_LOCUS22664 [CAN6478869.1]
  VCRUZ_LOCUS22328 [CAN6478125.1]
GH5
  VCRUZ_LOCUS15563 [CAN6467486.1]
  VCRUZ_LOCUS22106 [CAN6477678.1]
  VCRUZ_LOCUS15622 [CAN6467620.1]
  VCRUZ_LOCUS4202 [CAN6446630.1]
  VCRUZ_LOCUS16530 [CAN6469614.1]
  VCRUZ_LOCUS5465 [CAN6448658.1]
  VCRUZ_LOCUS2552 [CAN6443642.1]
  VCRUZ_LOCUS20856 [CAN6475506.1]
  VCRUZ_LOCUS15564 (fragment) [CAN6467491.1]
GH9
  VCRUZ_LOCUS13377 [CAN6463225.1]
  VCRUZ_LOCUS13369 [CAN6463217.1]
  VCRUZ_LOCUS10849 [CAN6458603.1]
  VCRUZ_LOCUS23347 [CAN6480414.1]
  VCRUZ_LOCUS13380 (fragment) [CAN6463228.1]
  VCRUZ_LOCUS13360 [CAN6463208.1]
  VCRUZ_LOCUS13364 [CAN6463212.1]
  VCRUZ_LOCUS13378 [CAN6463226.1]
  VCRUZ_LOCUS13550 [CAN6463568.1]
  VCRUZ_LOCUS13365 (fragment) [CAN6463213.1]
  VCRUZ_LOCUS13362 (fragment) [CAN6463210.1]
  VCRUZ_LOCUS22584 [CAN6478684.1]
  VCRUZ_LOCUS20985 [CAN6475829.1]
  VCRUZ_LOCUS13368 [CAN6463216.1]
  VCRUZ_LOCUS23976 [CAN6481775.1]
  VCRUZ_LOCUS23272 [CAN6480242.1]
  VCRUZ_LOCUS13379 (fragment) [CAN6463227.1]
  VCRUZ_LOCUS4534 [CAN6447095.1]
  VCRUZ_LOCUS13361 [CAN6463209.1]
  VCRUZ_LOCUS20984 [CAN6475821.1]
  VCRUZ_LOCUS13370 [CAN6463218.1]
  VCRUZ_LOCUS13367 [CAN6463215.1]
  VCRUZ_LOCUS13366 [CAN6463214.1]
  VCRUZ_LOCUS13357 (fragment) [CAN6463205.1]
  VCRUZ_LOCUS24344 [CAN6482523.1]
  VCRUZ_LOCUS7409 [CAN6452757.1]
  VCRUZ_LOCUS13381 (fragment) [CAN6463229.1]
  VCRUZ_LOCUS13359 [CAN6463207.1]
  VCRUZ_LOCUS13358 (fragment) [CAN6463206.1]
  VCRUZ_LOCUS15894 [CAN6468230.1]
  VCRUZ_LOCUS13492 [CAN6463423.1]
  VCRUZ_LOCUS13363 (fragment) [CAN6463211.1]
  VCRUZ_LOCUS13374 [CAN6463222.1]
  VCRUZ_LOCUS13373 [CAN6463221.1]
  VCRUZ_LOCUS13375 [CAN6463223.1]
  VCRUZ_LOCUS13355 (fragment) [CAN6463203.1]
GH9+CBM49
  VCRUZ_LOCUS15830 [CAN6468075.1]
  VCRUZ_LOCUS2926 [CAN6444408.1]
GH13
  VCRUZ_LOCUS14805 [CAN6465930.1]
  VCRUZ_LOCUS13693 [CAN6463863.1]
  VCRUZ_LOCUS14814 [CAN6465940.1]
  VCRUZ_LOCUS14800 [CAN6465921.1]
  VCRUZ_LOCUS14802 [CAN6465925.1]
  VCRUZ_LOCUS14803 [CAN6465928.1]
  VCRUZ_LOCUS14795 [CAN6465910.1]
  VCRUZ_LOCUS14809 [CAN6465935.1]
  VCRUZ_LOCUS23256 [CAN6480208.1]
  VCRUZ_LOCUS16813 [CAN6470236.1]
  VCRUZ_LOCUS14811 [CAN6465937.1]
  VCRUZ_LOCUS14801 [CAN6465923.1]
  VCRUZ_LOCUS16470 [CAN6469474.1]
  VCRUZ_LOCUS23252 [CAN6480203.1]
  VCRUZ_LOCUS14808 [CAN6465934.1]
GH14
  VCRUZ_LOCUS12475 [CAN6461676.1]
  VCRUZ_LOCUS16363 [CAN6469274.1]
  VCRUZ_LOCUS15688 [CAN6467754.1]
  VCRUZ_LOCUS26884 [CAN6487020.1]
  VCRUZ_LOCUS12001 [CAN6460634.1]
  VCRUZ_LOCUS4518 [CAN6447072.1]
  VCRUZ_LOCUS24466 [CAN6482764.1]
GH16
  VCRUZ_LOCUS24148 [CAN6482147.1]
  VCRUZ_LOCUS6394 [CAN6450674.1]
  VCRUZ_LOCUS6399 [CAN6450689.1]
  VCRUZ_LOCUS14043 [CAN6464618.1]
  VCRUZ_LOCUS24151 [CAN6482157.1]
  VCRUZ_LOCUS10478 [CAN6457901.1]
  VCRUZ_LOCUS6397 [CAN6450681.1]
  VCRUZ_LOCUS15219 (fragment) [CAN6466719.1]
  VCRUZ_LOCUS6546 [CAN6451021.1]
  VCRUZ_LOCUS24154 [CAN6482162.1]
  VCRUZ_LOCUS6377 (fragment) [CAN6450652.1]
  VCRUZ_LOCUS6275 [CAN6450405.1]
  VCRUZ_LOCUS21806 [CAN6477101.1]
  VCRUZ_LOCUS24170 (fragment) [CAN6482188.1]
  VCRUZ_LOCUS16931 [CAN6470479.1]
  VCRUZ_LOCUS6395 [CAN6450676.1]
  VCRUZ_LOCUS5468 [CAN6448670.1]
  VCRUZ_LOCUS21807 [CAN6477104.1]
  VCRUZ_LOCUS5354 [CAN6448420.1]
  VCRUZ_LOCUS6398 [CAN6450685.1]
  VCRUZ_LOCUS23968 [CAN6481746.1]
  VCRUZ_LOCUS26650 [CAN6486582.1]
  VCRUZ_LOCUS9876 [CAN6456587.1]
  VCRUZ_LOCUS22150 [CAN6477772.1]
  VCRUZ_LOCUS6543 [CAN6451012.1]
  VCRUZ_LOCUS12033 [CAN6460694.1]
  VCRUZ_LOCUS21805 [CAN6477098.1]
  VCRUZ_LOCUS6274 (fragment) [CAN6450404.1]
  VCRUZ_LOCUS16751 (fragment) [CAN6470125.1]
  VCRUZ_LOCUS22689 [CAN6478934.1]
  VCRUZ_LOCUS6400 [CAN6450693.1]
  VCRUZ_LOCUS24153 [CAN6482161.1]
  VCRUZ_LOCUS10556 [CAN6458028.1]
  VCRUZ_LOCUS24152 [CAN6482159.1]
  VCRUZ_LOCUS6545 [CAN6451018.1]
  VCRUZ_LOCUS12171 [CAN6461001.1]
  VCRUZ_LOCUS24146 [CAN6482142.1]
GH17
  VCRUZ_LOCUS15331 [CAN6466977.1]
  VCRUZ_LOCUS24942 (fragment) [CAN6483562.1]
  VCRUZ_LOCUS3001 [CAN6444599.1]
  VCRUZ_LOCUS2803 [CAN6444178.1]
  VCRUZ_LOCUS15323 [CAN6466969.1]
  VCRUZ_LOCUS24941 [CAN6483561.1]
  VCRUZ_LOCUS15326 (fragment) [CAN6466972.1]
  VCRUZ_LOCUS15325 [CAN6466971.1]
  VCRUZ_LOCUS15327 [CAN6466973.1]
  VCRUZ_LOCUS108 [CAN6438891.1]
  VCRUZ_LOCUS25041 [CAN6483747.1]
  VCRUZ_LOCUS15330 [CAN6466976.1]
  VCRUZ_LOCUS2804 [CAN6444179.1]
  VCRUZ_LOCUS15329 [CAN6466975.1]
  VCRUZ_LOCUS14998 [CAN6466302.1]
  VCRUZ_LOCUS24943 [CAN6483563.1]
  VCRUZ_LOCUS15324 [CAN6466970.1]
  VCRUZ_LOCUS24940 [CAN6483560.1]
  VCRUZ_LOCUS15332 [CAN6466978.1]
  VCRUZ_LOCUS21547 [CAN6476672.1]
  VCRUZ_LOCUS14605 [CAN6465586.1]
  VCRUZ_LOCUS15328 [CAN6466974.1]
  VCRUZ_LOCUS23365 [CAN6480472.1]
  VCRUZ_LOCUS17408 [CAN6471451.1]
GH17+CBM43
  VCRUZ_LOCUS17650 [CAN6471986.1]
  VCRUZ_LOCUS21277 (fragment) [CAN6476340.1]
  VCRUZ_LOCUS10274 [CAN6457497.1]
  VCRUZ_LOCUS1877 [CAN6442247.1]
  VCRUZ_LOCUS22995 (fragment) [CAN6479649.1]
  VCRUZ_LOCUS3173 [CAN6444922.1]
  VCRUZ_LOCUS7934 [CAN6453717.1]
  VCRUZ_LOCUS21774 [CAN6477034.1]
  VCRUZ_LOCUS24111 [CAN6482073.1]
  VCRUZ_LOCUS22579 [CAN6478674.1]
  VCRUZ_LOCUS587 [CAN6439858.1]
  VCRUZ_LOCUS2083 [CAN6442632.1]
  VCRUZ_LOCUS590 [CAN6439862.1]
  VCRUZ_LOCUS14201 [CAN6464960.1]
  VCRUZ_LOCUS9964 [CAN6456811.1]
  VCRUZ_LOCUS17810 [CAN6472192.1]
  VCRUZ_LOCUS16571 [CAN6469714.1]
GH18
  VCRUZ_LOCUS17230 [CAN6471091.1]
  VCRUZ_LOCUS22238 [CAN6477947.1]
  VCRUZ_LOCUS17229 [CAN6471090.1]
  VCRUZ_LOCUS12127 (fragment) [CAN6460894.1]
  VCRUZ_LOCUS22239 [CAN6477948.1]
  VCRUZ_LOCUS12129 [CAN6460896.1]
  VCRUZ_LOCUS12128 [CAN6460895.1]
  VCRUZ_LOCUS12130 [CAN6460897.1]
  VCRUZ_LOCUS12126 [CAN6460893.1]
  VCRUZ_LOCUS12125 [CAN6460892.1]
  VCRUZ_LOCUS5181 [CAN6448088.1]
  VCRUZ_LOCUS12124 [CAN6460891.1]
GH19
  VCRUZ_LOCUS2755 [CAN6444095.1]
  VCRUZ_LOCUS737 [CAN6440156.1]
  VCRUZ_LOCUS21013 [CAN6475873.1]
  VCRUZ_LOCUS21015 (fragment) [CAN6475875.1]
  VCRUZ_LOCUS21004 [CAN6475858.1]
  VCRUZ_LOCUS21005 [CAN6475859.1]
  VCRUZ_LOCUS15382 [CAN6467080.1]
  VCRUZ_LOCUS21014 (fragment) [CAN6475874.1]
GH20
  VCRUZ_LOCUS9456 [CAN6455820.1]
  VCRUZ_LOCUS9457 (fragment) [CAN6455821.1]
  VCRUZ_LOCUS23003 [CAN6479668.1]
GH27
  VCRUZ_LOCUS13454 [CAN6463351.1]
  VCRUZ_LOCUS4674 [CAN6447292.1]
  VCRUZ_LOCUS13851 [CAN6464209.1]
  VCRUZ_LOCUS7788 [CAN6453473.1]
  VCRUZ_LOCUS15488 [CAN6467321.1]
  VCRUZ_LOCUS13456 [CAN6463353.1]
GH28
  VCRUZ_LOCUS7621 [CAN6453209.1]
  VCRUZ_LOCUS16087 [CAN6468609.1]
  VCRUZ_LOCUS7674 [CAN6453285.1]
  VCRUZ_LOCUS5541 [CAN6448814.1]
  VCRUZ_LOCUS21658 [CAN6476838.1]
  VCRUZ_LOCUS7731 [CAN6453365.1]
  VCRUZ_LOCUS5547 [CAN6448822.1]
  VCRUZ_LOCUS5543 [CAN6448817.1]
  VCRUZ_LOCUS951 (fragment) [CAN6440541.1]
  VCRUZ_LOCUS7730 [CAN6453364.1]
  VCRUZ_LOCUS7725 [CAN6453359.1]
  VCRUZ_LOCUS15447 [CAN6467213.1]
  VCRUZ_LOCUS9765 [CAN6456368.1]
  VCRUZ_LOCUS7727 [CAN6453361.1]
  VCRUZ_LOCUS7682 [CAN6453295.1]
  VCRUZ_LOCUS6753 [CAN6451428.1]
  VCRUZ_LOCUS9771 [CAN6456374.1]
  VCRUZ_LOCUS350 [CAN6439356.1]
  VCRUZ_LOCUS5544 [CAN6448819.1]
  VCRUZ_LOCUS9767 [CAN6456370.1]
  VCRUZ_LOCUS8443 (fragment) [CAN6454485.1]
  VCRUZ_LOCUS7797 [CAN6453495.1]
  VCRUZ_LOCUS7739 [CAN6453378.1]
  VCRUZ_LOCUS7670 [CAN6453278.1]
  VCRUZ_LOCUS7683 (fragment) [CAN6453296.1]
  VCRUZ_LOCUS7732 [CAN6453366.1]
  VCRUZ_LOCUS9769 [CAN6456372.1]
  VCRUZ_LOCUS21919 [CAN6477303.1]
  VCRUZ_LOCUS7741 [CAN6453383.1]
  VCRUZ_LOCUS12599 [CAN6461956.1]
  VCRUZ_LOCUS2140 (fragment) [CAN6442775.1]
  VCRUZ_LOCUS349 [CAN6439355.1]
  VCRUZ_LOCUS351 [CAN6439357.1]
  VCRUZ_LOCUS15366 [CAN6467057.1]
  VCRUZ_LOCUS7680 [CAN6453293.1]
  VCRUZ_LOCUS1689 [CAN6441831.1]
  VCRUZ_LOCUS7672 [CAN6453281.1]
  VCRUZ_LOCUS7669 [CAN6453276.1]
  VCRUZ_LOCUS9770 [CAN6456373.1]
  VCRUZ_LOCUS7728 [CAN6453362.1]
  VCRUZ_LOCUS7724 [CAN6453358.1]
  VCRUZ_LOCUS16820 [CAN6470259.1]
  VCRUZ_LOCUS4013 [CAN6446266.1]
  VCRUZ_LOCUS7729 [CAN6453363.1]
  VCRUZ_LOCUS7676 [CAN6453288.1]
  VCRUZ_LOCUS7668 [CAN6453274.1]
  VCRUZ_LOCUS7679 (fragment) [CAN6453292.1]
  VCRUZ_LOCUS7673 [CAN6453283.1]
  VCRUZ_LOCUS21676 [CAN6476856.1]
  VCRUZ_LOCUS21039 [CAN6475929.1]
  VCRUZ_LOCUS5542 [CAN6448815.1]
  VCRUZ_LOCUS15448 [CAN6467216.1]
  VCRUZ_LOCUS353 [CAN6439359.1]
  VCRUZ_LOCUS12438 [CAN6461588.1]
  VCRUZ_LOCUS7681 (fragment) [CAN6453294.1]
  VCRUZ_LOCUS8304 [CAN6454252.1]
  VCRUZ_LOCUS7671 (fragment) [CAN6453280.1]
  VCRUZ_LOCUS7780 [CAN6453462.1]
  VCRUZ_LOCUS7737 (fragment) [CAN6453375.1]
  VCRUZ_LOCUS7586 [CAN6453127.1]
  VCRUZ_LOCUS2915 [CAN6444380.1]
  VCRUZ_LOCUS7620 [CAN6453208.1]
  VCRUZ_LOCUS352 [CAN6439358.1]
  VCRUZ_LOCUS13670 [CAN6463800.1]
  VCRUZ_LOCUS7779 (fragment) [CAN6453461.1]
  VCRUZ_LOCUS7747 [CAN6453392.1]
  VCRUZ_LOCUS348 [CAN6439354.1]
  VCRUZ_LOCUS7677 (fragment) [CAN6453290.1]
  VCRUZ_LOCUS7675 [CAN6453286.1]
  VCRUZ_LOCUS7622 [CAN6453210.1]
  VCRUZ_LOCUS7584 [CAN6453108.1]
  VCRUZ_LOCUS7726 [CAN6453360.1]
  VCRUZ_LOCUS8044 [CAN6453901.1]
  VCRUZ_LOCUS4012 [CAN6446263.1]
  VCRUZ_LOCUS8444 [CAN6454486.1]
  VCRUZ_LOCUS15450 [CAN6467219.1]
  VCRUZ_LOCUS7740 [CAN6453381.1]
GH28+GH28
  VCRUZ_LOCUS7678 [CAN6453291.1]
  VCRUZ_LOCUS7738 (fragment) [CAN6453376.1]
GH29
  VCRUZ_LOCUS15065 [CAN6466436.1]
  VCRUZ_LOCUS23315 [CAN6480335.1]
  VCRUZ_LOCUS26911 [CAN6487063.1]
GH31
  VCRUZ_LOCUS6869 [CAN6451643.1]
  VCRUZ_LOCUS26823 [CAN6486914.1]
  VCRUZ_LOCUS5124 [CAN6447965.1]
  VCRUZ_LOCUS11269 [CAN6459215.1]
  VCRUZ_LOCUS12299 [CAN6461289.1]
GH32
  VCRUZ_LOCUS21586 [CAN6476731.1]
  VCRUZ_LOCUS14333 [CAN6465205.1]
  VCRUZ_LOCUS5920 [CAN6449632.1]
  VCRUZ_LOCUS11809 [CAN6460211.1]
  VCRUZ_LOCUS16800 [CAN6470211.1]
  VCRUZ_LOCUS5919 [CAN6449627.1]
GH33
  VCRUZ_LOCUS15585 [CAN6467535.1]
GH35
  VCRUZ_LOCUS9902 [CAN6456638.1]
  VCRUZ_LOCUS999 [CAN6440622.1]
  VCRUZ_LOCUS1669 [CAN6441787.1]
  VCRUZ_LOCUS361 [CAN6439390.1]
  VCRUZ_LOCUS15788 [CAN6467972.1]
  VCRUZ_LOCUS669 [CAN6440042.1]
  VCRUZ_LOCUS5713 [CAN6449187.1]
  VCRUZ_LOCUS24797 [CAN6483267.1]
  VCRUZ_LOCUS10120 [CAN6457173.1]
  VCRUZ_LOCUS23744 [CAN6481264.1]
  VCRUZ_LOCUS26028 [CAN6485276.1]
  VCRUZ_LOCUS1664 [CAN6441763.1]
  VCRUZ_LOCUS22845 [CAN6479308.1]
GH36
  VCRUZ_LOCUS6292 [CAN6450437.1]
  VCRUZ_LOCUS21795 (fragment) [CAN6477079.1]
  VCRUZ_LOCUS6017 [CAN6449819.1]
GH37
  VCRUZ_LOCUS25838 [CAN6484841.1]
GH38
  VCRUZ_LOCUS26185 [CAN6485586.1]
  VCRUZ_LOCUS17979 [CAN6472468.1]
  VCRUZ_LOCUS5412 [CAN6448545.1]
  VCRUZ_LOCUS22097 [CAN6477662.1]
GH43
  VCRUZ_LOCUS5201 [CAN6448134.1]
GH47
  VCRUZ_LOCUS6585 [CAN6451108.1]
  VCRUZ_LOCUS1327 [CAN6441072.1]
  VCRUZ_LOCUS4102 [CAN6446383.1]
  VCRUZ_LOCUS5366 [CAN6448455.1]
GH63
  VCRUZ_LOCUS14148 [CAN6464841.1]
GH77
  VCRUZ_LOCUS25757 [CAN6484675.1]
GH79
  VCRUZ_LOCUS1517 [CAN6441473.1]
  VCRUZ_LOCUS1515 (fragment) [CAN6441471.1]
  VCRUZ_LOCUS16731 [CAN6470100.1]
  VCRUZ_LOCUS11464 [CAN6459512.1]
  VCRUZ_LOCUS8716 [CAN6454867.1]
GH81
  VCRUZ_LOCUS5481 [CAN6448695.1]
  VCRUZ_LOCUS22034 (fragment) [CAN6477527.1]
GH85
  VCRUZ_LOCUS15529 [CAN6467409.1]
GH89
  VCRUZ_LOCUS3129 [CAN6444848.1]
GH95
  VCRUZ_LOCUS5961 [CAN6449719.1]
  VCRUZ_LOCUS5962 [CAN6449727.1]
GH100
  VCRUZ_LOCUS24627 [CAN6483014.1]
  VCRUZ_LOCUS15463 [CAN6467258.1]
  VCRUZ_LOCUS779 [CAN6440255.1]
  VCRUZ_LOCUS46 [CAN6438751.1]
GH116
  VCRUZ_LOCUS20861 [CAN6475516.1]
  VCRUZ_LOCUS11866 (fragment) [CAN6460321.1]
  VCRUZ_LOCUS20862 [CAN6475525.1]
GH123
  VCRUZ_LOCUS11232 (fragment) [CAN6459155.1]
GH146
  VCRUZ_LOCUS8172 (fragment) [CAN6454050.1]
GH152
  VCRUZ_LOCUS5145 [CAN6448008.1]
  VCRUZ_LOCUS281 [CAN6439230.1]
  VCRUZ_LOCUS2134 [CAN6442768.1]
  VCRUZ_LOCUS23774 [CAN6481332.1]
  VCRUZ_LOCUS7387 [CAN6452714.1]
  VCRUZ_LOCUS26051 [CAN6485328.1]
  VCRUZ_LOCUS14790 [CAN6465900.1]
  VCRUZ_LOCUS8206 [CAN6454095.1]
  VCRUZ_LOCUS23775 [CAN6481335.1]
  VCRUZ_LOCUS26049 [CAN6485325.1]
  VCRUZ_LOCUS11615 [CAN6459828.1]
  VCRUZ_LOCUS2046 [CAN6442575.1]
  VCRUZ_LOCUS8207 (fragment) [CAN6454096.1]
  VCRUZ_LOCUS2136 [CAN6442770.1]
  VCRUZ_LOCUS17514 [CAN6471691.1]
  VCRUZ_LOCUS24425 [CAN6482696.1]
  VCRUZ_LOCUS21274 [CAN6476336.1]
GH188
  VCRUZ_LOCUS12114 [CAN6460868.1]
GHnc
  VCRUZ_LOCUS2908 [CAN6444369.1]
  VCRUZ_LOCUS10183 [CAN6457309.1]
GHnc+CBM43
  VCRUZ_LOCUS12137 (fragment) [CAN6460913.1]
GT1
  VCRUZ_LOCUS2205 [CAN6442915.1]
  VCRUZ_LOCUS14912 [CAN6466144.1]
  VCRUZ_LOCUS13971 [CAN6464458.1]
  VCRUZ_LOCUS26261 [CAN6485749.1]
  VCRUZ_LOCUS26398 [CAN6486023.1]
  VCRUZ_LOCUS16812 [CAN6470235.1]
  VCRUZ_LOCUS16905 [CAN6470429.1]
  VCRUZ_LOCUS6462 [CAN6450827.1]
  VCRUZ_LOCUS11987 [CAN6460605.1]
  VCRUZ_LOCUS83 [CAN6438827.1]
  VCRUZ_LOCUS11986 [CAN6460604.1]
  VCRUZ_LOCUS14910 [CAN6466142.1]
  VCRUZ_LOCUS17154 [CAN6470919.1]
  VCRUZ_LOCUS6591 [CAN6451126.1]
  VCRUZ_LOCUS12336 [CAN6461355.1]
  VCRUZ_LOCUS26265 [CAN6485754.1]
  VCRUZ_LOCUS11982 [CAN6460599.1]
  VCRUZ_LOCUS16558 [CAN6469682.1]
  VCRUZ_LOCUS16559 (fragment) [CAN6469683.1]
  VCRUZ_LOCUS23116 (fragment) [CAN6479906.1]
  VCRUZ_LOCUS16036 [CAN6468513.1]
  VCRUZ_LOCUS8446 (fragment) [CAN6454491.1]
  VCRUZ_LOCUS12333 (fragment) [CAN6461352.1]
  VCRUZ_LOCUS26960 (fragment) [CAN6487163.1]
  VCRUZ_LOCUS22091 (fragment) [CAN6477655.1]
  VCRUZ_LOCUS16557 (fragment) [CAN6469681.1]
  VCRUZ_LOCUS21909 (fragment) [CAN6477291.1]
  VCRUZ_LOCUS23119 [CAN6479909.1]
  VCRUZ_LOCUS34 (fragment) [CAN6438697.1]
  VCRUZ_LOCUS26263 (fragment) [CAN6485752.1]
  VCRUZ_LOCUS10225 (fragment) [CAN6457395.1]
  VCRUZ_LOCUS10222 [CAN6457391.1]
  VCRUZ_LOCUS12289 [CAN6461266.1]
  VCRUZ_LOCUS23117 [CAN6479907.1]
  VCRUZ_LOCUS24288 [CAN6482425.1]
  VCRUZ_LOCUS2895 [CAN6444350.1]
  VCRUZ_LOCUS9542 [CAN6455948.1]
  VCRUZ_LOCUS24286 [CAN6482423.1]
  VCRUZ_LOCUS17440 [CAN6471520.1]
  VCRUZ_LOCUS5904 [CAN6449598.1]
  VCRUZ_LOCUS6479 [CAN6450863.1]
  VCRUZ_LOCUS21908 (fragment) [CAN6477290.1]
  VCRUZ_LOCUS2893 (fragment) [CAN6444348.1]
  VCRUZ_LOCUS21952 [CAN6477368.1]
  VCRUZ_LOCUS21885 [CAN6477238.1]
  VCRUZ_LOCUS24287 [CAN6482424.1]
  VCRUZ_LOCUS24995 (fragment) [CAN6483654.1]
  VCRUZ_LOCUS15247 [CAN6466804.1]
  VCRUZ_LOCUS10221 [CAN6457390.1]
  VCRUZ_LOCUS13088 [CAN6462691.1]
  VCRUZ_LOCUS3516 [CAN6445424.1]
  VCRUZ_LOCUS3792 [CAN6445871.1]
  VCRUZ_LOCUS5417 [CAN6448553.1]
  VCRUZ_LOCUS11988 [CAN6460606.1]
  VCRUZ_LOCUS5876 [CAN6449543.1]
  VCRUZ_LOCUS23115 [CAN6479905.1]
  VCRUZ_LOCUS21913 [CAN6477296.1]
  VCRUZ_LOCUS12335 [CAN6461354.1]
  VCRUZ_LOCUS21917 [CAN6477301.1]
  VCRUZ_LOCUS21910 [CAN6477292.1]
  VCRUZ_LOCUS5907 [CAN6449609.1]
  VCRUZ_LOCUS13190 [CAN6462856.1]
  VCRUZ_LOCUS21953 [CAN6477369.1]
  VCRUZ_LOCUS27058 [CAN6487297.1]
  VCRUZ_LOCUS11772 (fragment) [CAN6460124.1]
  VCRUZ_LOCUS24245 [CAN6482344.1]
  VCRUZ_LOCUS2896 [CAN6444351.1]
  VCRUZ_LOCUS24285 [CAN6482422.1]
  VCRUZ_LOCUS21954 [CAN6477370.1]
  VCRUZ_LOCUS12334 [CAN6461353.1]
  VCRUZ_LOCUS17441 [CAN6471521.1]
  VCRUZ_LOCUS6457 [CAN6450818.1]
  VCRUZ_LOCUS15248 [CAN6466806.1]
  VCRUZ_LOCUS10219 [CAN6457379.1]
  VCRUZ_LOCUS17170 [CAN6470953.1]
  VCRUZ_LOCUS26691 [CAN6486674.1]
  VCRUZ_LOCUS7325 [CAN6452595.1]
  VCRUZ_LOCUS11983 [CAN6460600.1]
  VCRUZ_LOCUS21902 [CAN6477278.1]
  VCRUZ_LOCUS12511 [CAN6461762.1]
  VCRUZ_LOCUS4792 [CAN6447431.1]
  VCRUZ_LOCUS5690 [CAN6449149.1]
  VCRUZ_LOCUS2894 [CAN6444349.1]
  VCRUZ_LOCUS24565 (fragment) [CAN6482945.1]
  VCRUZ_LOCUS10226 (fragment) [CAN6457396.1]
  VCRUZ_LOCUS6178 [CAN6450206.1]
  VCRUZ_LOCUS26264 [CAN6485753.1]
  VCRUZ_LOCUS21916 [CAN6477300.1]
  VCRUZ_LOCUS26266 [CAN6485755.1]
GT1+GT1
  VCRUZ_LOCUS7241 [CAN6452391.1]
GT2
  VCRUZ_LOCUS9654 [CAN6456150.1]
  VCRUZ_LOCUS7211 [CAN6452328.1]
  VCRUZ_LOCUS5324 [CAN6448368.1]
  VCRUZ_LOCUS16071 [CAN6468577.1]
  VCRUZ_LOCUS6151 [CAN6450145.1]
  VCRUZ_LOCUS2061 [CAN6442594.1]
  VCRUZ_LOCUS26448 [CAN6486141.1]
  VCRUZ_LOCUS22069 [CAN6477611.1]
  VCRUZ_LOCUS11855 [CAN6460302.1]
  VCRUZ_LOCUS7302 [CAN6452545.1]
  VCRUZ_LOCUS1726 [CAN6441874.1]
  VCRUZ_LOCUS11002 [CAN6458808.1]
  VCRUZ_LOCUS7320 [CAN6452578.1]
  VCRUZ_LOCUS968 [CAN6440564.1]
  VCRUZ_LOCUS3393 [CAN6445230.1]
  VCRUZ_LOCUS91 [CAN6438847.1]
  VCRUZ_LOCUS5323 [CAN6448366.1]
  VCRUZ_LOCUS2570 [CAN6443668.1]
  VCRUZ_LOCUS26529 [CAN6486327.1]
  VCRUZ_LOCUS5905 [CAN6449599.1]
  VCRUZ_LOCUS11437 [CAN6459468.1]
  VCRUZ_LOCUS26948 [CAN6487140.1]
  VCRUZ_LOCUS26652 [CAN6486585.1]
  VCRUZ_LOCUS12923 [CAN6462471.1]
  VCRUZ_LOCUS746 [CAN6440177.1]
  VCRUZ_LOCUS11798 [CAN6460181.1]
  VCRUZ_LOCUS21641 [CAN6476819.1]
GT4
  VCRUZ_LOCUS3367 [CAN6445191.1]
  VCRUZ_LOCUS13159 [CAN6462797.1]
  VCRUZ_LOCUS20826 [CAN6475434.1]
  VCRUZ_LOCUS4155 [CAN6446520.1]
  VCRUZ_LOCUS8148 (fragment) [CAN6454012.1]
  VCRUZ_LOCUS24445 [CAN6482730.1]
  VCRUZ_LOCUS10766 [CAN6458421.1]
  VCRUZ_LOCUS6696 [CAN6451311.1]
  VCRUZ_LOCUS20982 [CAN6475817.1]
  VCRUZ_LOCUS11503 [CAN6459610.1]
  VCRUZ_LOCUS8147 (fragment) [CAN6454011.1]
  VCRUZ_LOCUS13800 [CAN6464104.1]
  VCRUZ_LOCUS10726 (fragment) [CAN6458339.1]
  VCRUZ_LOCUS25767 [CAN6484694.1]
  VCRUZ_LOCUS9755 [CAN6456349.1]
  VCRUZ_LOCUS6450 [CAN6450803.1]
  VCRUZ_LOCUS1843 [CAN6442171.1]
  VCRUZ_LOCUS2844 [CAN6444244.1]
  VCRUZ_LOCUS2843 [CAN6444243.1]
  VCRUZ_LOCUS16129 [CAN6468698.1]
  VCRUZ_LOCUS15888 [CAN6468214.1]
  VCRUZ_LOCUS2246 [CAN6442995.1]
  VCRUZ_LOCUS17372 [CAN6471382.1]
  VCRUZ_LOCUS16825 [CAN6470267.1]
  VCRUZ_LOCUS13775 [CAN6464048.1]